UDP-alpha-D-glucuronate biosynthesis in Streptomyces cacaoi

Class: Nucleotide-sugar biosynthesis. Proteins placed by automatic annotation (unreviewed entries).

Sub-pathway: UDP-alpha-D-glucuronate from UDP-alpha-D-glucose
Step 1 of 1: UDP-glucose 6-dehydrogenase (EC 1.1.1.22). Genes: ugd (SCA03_18360, A0A4Y3QVA9), SCA03_43910 (A0A4Y3R7L4)
  UDP-alpha-D-glucose + 2 NAD(+) + H2O = UDP-alpha-D-glucuronate + 2 NADH + 3 H(+) [RHEA:23596]
